Galactose metabolism in Nocardioides guangzhouensis

Class: Carbohydrate metabolism. Proteins placed by automatic annotation (unreviewed entries).

Member: UDP-glucose 4-epimerase (EC 5.1.3.2). Genes: galE (EKO23_22415, A0A4Q4Z581)
  UDP-alpha-D-glucose = UDP-alpha-D-galactose [RHEA:22168]
